Regulon: AA2093G00001 targets
Species: Aethionema arabicum
Database: PlantRegMap
Method: promoter scan with the factor's binding motif, no further support

Genes with the motif in their promoter (288):
AA33G00094, AA8G00293, AA50G00023, AA29G00077, AA54G00064, AA39G00620, AA18G00175, AA17G00042, AA32G00091, AA87G00350, AA60G00017, AA11G00037, AA224G00008, AA40G00666, AA19G00365, AA54G00219, AA57G00522, AA627G00001, AA93G00234, AA592G00003, AA15G00083, AA669G00001, AA204G00010, AA36G00050, AA7G00146,
AA21G00302, AA104G00009, AA31G00687, AA53G00215, AA3G00241, AA61G00461, AA54G00014, AA420G00007, AA193G00005, AA37G00191, AA68G00029, AA39G00158, AA61G00611, AA10G00474, AA1G00078, AA348G00002, AA57G00118, AA96G00103, AA3G00009, AA24G00045, AA15G00229, AA24G00050, AA2G00222, AA44G00696, AA61G00060,
AA6G00027, AA18G00098, AA6G00281, AA44G00003, AA3G00148, AA53G01205, AA31G00845, AA31G00158, AA19G00258, AA60G00119, AA87G00405, AA61G00642, AA110G00003, AA93G00209, AA61G00135, AA10G00197, AA29G00323, AA31G00403, AA44G00707, AA15G00225, AA6G00031, AA15G00224, AA39G00800, AA5G00172, AA123G00111,
AA246G00011, AA18G00119, AA37G00120, AA46G00153, AA39G00449, AA6G00240, AA32G00988, AA15G00158, AA59G00015, AA31G00857, AA3G00049, AA11G00026, AA99G00004, AA15G00226, AA40G00304, AA44G00435, AA93G00101, AA8G00015, AA18G00212, AA37G00011, AA39G00817, AA246G00009, AA32G00441, AA32G00111, AA65G00139,
AA39G00779, AA48G00025, AA19G00089, AA27G00214, AA32G00344, AA15G00220, AA10G00213, AA31G00305, AA336G00012, AA103G00003, AA60G00034, AA39G00012, AA131G00029, AA25G00035, AA28G00027, AA128G00001, AA57G00342, AA40G00015, AA15G00088, AA665G00002, AA53G00375, AA8G00119, AA65G00339, AA15G00221, AA32G00395,
AA5G00032, AA15G00230, AA26G00570, AA26G00046, AA25G00008, AA87G00306, AA15G00228, AA57G00311, AA114G00023, AA37G00004, AA49G00031, AA103G00006, AA33G00145, AA65G00074, AA32G00245, AA198G00003, AA32G01172, AA14G00090, AA14G00046, AA54G00264, AA10G00295, AA3G00024, AA154G00001, AA96G00097, AA32G01153,
AA53G00698, AA58G00031, AA18G00239, AA24G00021, AA22G00108, AA39G00339, AA15G00222, AA131G00003, AA26G00591, AA44G00708, AA8G00292, AA30G00307, AA53G00410, AA4G00068, AA60G00023, AA5G00054, AA40G00329, AA54G00262, AA5G00292, AA25G00087, AA32G00721, AA87G00030, AA54G00074, AA31G00489, AA3G00240,
AA29G00078, AA29G00324, AA60G00143, AA32G00665, AA35G00037, AA44G00269, AA118G00070, AA90G00019, AA420G00005, AA3G00064, AA26G00575, AA28G00032, AA35G00035, AA90G00057, AA6G00305, AA41G00036, AA96G00112, AA40G00339, AA53G00051, AA202G00004, AA39G00679, AA44G00299, AA50G00005, AA37G00118, AA102G00048,
AA30G00236, AA33G00217, AA39G00654, AA15G00231, AA26G00587, AA102G00263, AA70G00022, AA53G00745, AA24G00025, AA19G00334, AA44G00358, AA575G00002, AA30G00183, AA53G00214, AA26G00366, AA44G00441, AA12G00142, AA25G00074, AA54G00113, AA1G00092, AA3G00086, AA61G00318, AA65G00005, AA655G00001, AA1938G00001,
AA68G00026, AA30G00008, AA87G00271, AA62G00069, AA17G00076, AA245G00001, AA15G00223, AA65G00063, AA19G00431, AA60G00091, AA53G00377, AA132G00006, AA15G00067, AA119G00021, AA102G00226, AA2G00246, AA16G00064, AA32G01169, AA459G00008, AA439G00002, AA40G00073, AA1G00029, AA9G00096, AA57G00368, AA10G00449,
AA128G00005, AA3G00100, AA33G00093, AA61G00354, AA61G00376, AA87G00163, AA93G00238, AA99G00011, AA9G00017, AA48G00039, AA39G00306, AA80G00021, AA53G00867, AA58G00015, AA63G00052, AA27G00212, AA120G00005, AA15G00202, AA1016G00005, AA53G00791, AA1304G00001, AA254G00002, AA15G00227, AA50G00058, AA61G00667,
AA3G00048, AA305G00004, AA65G00329, AA371G00002, AA19G00256, AA39G00522, AA19G00305, AA554G00005, AA53G00683, AA44G00197, AA49G00007, AA44G00576, AA61G00517
